A KEGG organism pathway
Organism: Leuconostoc citreum (Prokaryotes > Bacteria > Bacilli > Leuconostoc)
Derived from the reference map by orthology, which does not show that the pathway is active here.

[Reactions]
- L-Aspartate => 4-Phospho-L-aspartate. ATP + L-Aspartate <=> ADP + 4-Phospho-L-aspartate (R00480, EC 2.7.2.4). Catalysed by aspartate kinase: LCK_00721.
- Pyruvate + L-Aspartate 4-semialdehyde => (2S,4S)-4-Hydroxy-2,3,4,5-tetrahydrodipicolinate. L-Aspartate 4-semialdehyde + Pyruvate <=> (2S,4S)-4-Hydroxy-2,3,4,5-tetrahydrodipicolinate + H2O (R10147, EC 4.3.3.7). Catalysed by 4-hydroxy-tetrahydrodipicolinate synthase: dapA (LCK_01153).
- (2S,4S)-4-Hydroxy-2,3,4,5-tetrahydrodipicolinate => 2,3,4,5-Tetrahydrodipicolinate. 2,3,4,5-Tetrahydrodipicolinate + NAD+ + H2O <=> (2S,4S)-4-Hydroxy-2,3,4,5-tetrahydrodipicolinate + NADH + H+ (R04198, EC 1.17.1.8). Catalysed by 4-hydroxy-tetrahydrodipicolinate reductase: dapB (LCK_01152).
- (2S,4S)-4-Hydroxy-2,3,4,5-tetrahydrodipicolinate => 2,3,4,5-Tetrahydrodipicolinate. 2,3,4,5-Tetrahydrodipicolinate + NADP+ + H2O <=> (2S,4S)-4-Hydroxy-2,3,4,5-tetrahydrodipicolinate + NADPH + H+ (R04199, EC 1.17.1.8). Catalysed by 4-hydroxy-tetrahydrodipicolinate reductase: dapB.

[Other genes on the map]
- asd (LCK_00142): Aspartate-semialdehyde dehydrogenase [K00133; EC 1.2.1.11]

This pathway is Monobactam biosynthesis - Leuconostoc citreum.
KEGG pathway lci00261
Class: Metabolism > Biosynthesis of other secondary metabolites
